Transport in Mycobacterium phlei CCUG 21000
Subsystem of EMBL GEMs Mycobacterium phlei CCUG 21000, a genome-scale metabolic model of Mycobacterium phlei CCUG 21000. It holds 73 reactions and 62 genes.
The model file names no subsystems; reactions are grouped by the subsystem or pathway that their identifiers have in BiGG, VMH, KEGG or MetaCyc, so a group may be only a fragment of its pathway.

1. 2 Phosphoglycolate transport inout via proton symport (2PGLYCt6)
   H+ [extracellular space] + 2-Phosphoglycolate [extracellular space] <=> 2-Phosphoglycolate [cytosol] + H+ [cytosol]

2. L arabinitol transport via passive diffusion (ABTt_1)
   L Arabinitol [extracellular space] <=> L Arabinitol [cytosol]

3. ACYSBMNt
   Acetyl-cystine-bimane [cytosol] <=> Acetyl-cystine-bimane [extracellular space]

4. Adenosine transport in via proton symport (ADNt2)
   Adenosine [extracellular space] + H+ [extracellular space] => Adenosine [cytosol] + H+ [cytosol]
   Genes: WP_061481020.1

5. Agmatine/putrescine antiporter (periplasm) (AGMPTRCtpp)
   Putrescine [cytosol] + Agmatine [periplasm] <=> Agmatine [cytosol] + Putrescine [periplasm]
   Genes: DYB71_RS21685

6. BMNt
   Bimane [cytosol] <=> Bimane [extracellular space]

7. Butanesulfonate transport via ABC system (BUTSabc)
   ATP [cytosol] + H2O [cytosol] + Butanesulfonate [extracellular space] => ADP [cytosol] + H+ [cytosol] + Phosphate [cytosol] + Butanesulfonate [cytosol]
   Genes: DYB71_RS24950 and DYB71_RS24955 and DYB71_RS24960

8. Cadmium transport out via ABC system (CD2abc1), EC 3.6.3.46
   ATP [cytosol] + Cadmium [cytosol] + H2O [cytosol] => ADP [cytosol] + H+ [cytosol] + Phosphate [cytosol] + Cadmium [extracellular space]
   Genes: DYB71_RS17265

9. Cadminum transport out via antiport (CD2t4)
   Cadmium [cytosol] + H+ [extracellular space] + Potassium [extracellular space] => H+ [cytosol] + Potassium [cytosol] + Cadmium [extracellular space]
   Genes: DYB71_RS22850

10. Choline transport via ABC system (CHLabc)
   ATP [cytosol] + H2O [cytosol] + Choline [extracellular space] => ADP [cytosol] + Choline [cytosol] + H+ [cytosol] + Phosphate [cytosol]
   Genes: DYB71_RS01295 and DYB71_RS01290 and DYB71_RS01305 and DYB71_RS01300

11. Chloride transport via proton antiport (2:1) (periplasm) (CLt3r_2)
   H+ [cytosol] + 2 Chloride [extracellular space] <=> 2 Chloride [cytosol] + H+ [extracellular space]

12. Cobalt (Co+2) transport via diffusion (extracellular to cytoplasm) (COBALTt5)
   Co2+ [cytosol] <=> Co2+ [extracellular space]
   Genes: DYB71_RS05915

13. L-carnitine transport via ABC system (CRNabc)
   ATP [cytosol] + H2O [cytosol] + L-Carnitine [extracellular space] => ADP [cytosol] + L-Carnitine [cytosol] + H+ [cytosol] + Phosphate [cytosol]
   Genes: DYB71_RS01295 and DYB71_RS01290 and DYB71_RS01305 and DYB71_RS01300

14. Cytosine transport in via proton symport (CSNt2)
   Cytosine [extracellular space] + H+ [extracellular space] => Cytosine [cytosol] + H+ [cytosol]
   Genes: WP_061481020.1

15. Crotonobetaine transport in via ABC system (CTBTabc)
   ATP [cytosol] + H2O [cytosol] + Crotonobetaine [extracellular space] => ADP [cytosol] + Crotonobetaine [cytosol] + H+ [cytosol] + Phosphate [cytosol]

16. Cys Gly transport in via symport (CYSGLYt2ir)
   Cys-Gly [extracellular space] + H+ [extracellular space] => Cys-Gly [cytosol] + H+ [cytosol]

17. Ethanolamine transport inout via proton symport (ETHAt6)
   Ethanolamine [extracellular space] + H+ [extracellular space] => Ethanolamine [cytosol] + H+ [cytosol]
   Genes: DYB71_RS21095

18. Ethanesulfonate transport via ABC system (ETHSabc)
   ATP [cytosol] + H2O [cytosol] + Ethanesulfonate [extracellular space] => ADP [cytosol] + H+ [cytosol] + Phosphate [cytosol] + Ethanesulfonate [cytosol]
   Genes: DYB71_RS24950 and DYB71_RS24955 and DYB71_RS24960

19. Iron (II) transport via ABC system (FE2abc)
   ATP [cytosol] + H2O [cytosol] + Fe2+ [extracellular space] => ADP [cytosol] + Fe2+ [cytosol] + H+ [cytosol] + Phosphate [cytosol]
   Genes: obgE or (DYB71_RS19470 and DYB71_RS17025)

20. Iron (III) transport via ABC system (FE3abc), EC 3.6.3.30
   ATP [cytosol] + H2O [cytosol] + Fe3+ [extracellular space] => ADP [cytosol] + Fe3+ [cytosol] + H+ [cytosol] + Phosphate [cytosol]
   Genes: DYB71_RS19470 and DYB71_RS17025

21. D-fructose transport in via proton symport (periplasm) (FRUt3)
   D-Fructose [periplasm] + H+ [periplasm] => D-Fructose [cytosol] + H+ [cytosol]
   Genes: DYB71_RS15805

22. Fumarate reversible transport via symport (FUMt2r)
   Fumarate [extracellular space] + H+ [extracellular space] <=> Fumarate [cytosol] + H+ [cytosol]
   Genes: DYB71_RS20955

23. D-glucose transport via ABC system (GLCabc), EC 3.6.3.17
   ATP [cytosol] + H2O [cytosol] + D-Glucose [extracellular space] => ADP [cytosol] + D-Glucose [cytosol] + H+ [cytosol] + Phosphate [cytosol]
   Genes: DYB71_RS19670 and DYB71_RS19675 and DYB71_RS19680

24. D-gluconate transport via proton symport, reversible (GLCNt2r)
   D-Gluconate [extracellular space] + H+ [extracellular space] <=> D-Gluconate [cytosol] + H+ [cytosol]
   Genes: DYB71_RS12845

25. L-glutamine transport via ABC system (GLNabc), EC 3.6.3.21
   ATP [cytosol] + H2O [cytosol] + L-Glutamine [extracellular space] => ADP [cytosol] + L-Glutamine [cytosol] + H+ [cytosol] + Phosphate [cytosol]
   Genes: DYB71_RS01395 and WP_081491089.1

26. L-glutamate transport via ABC system (GLUabc), EC 3.6.3.21
   ATP [cytosol] + H2O [cytosol] + L-Glutamate [extracellular space] => ADP [cytosol] + L-Glutamate [cytosol] + H+ [cytosol] + Phosphate [cytosol]
   Genes: DYB71_RS13485 and DYB71_RS15280

27. L glutamate transport via proton symport  reversible (GLUt2r)
   L-Glutamate [extracellular space] + H+ [extracellular space] <=> L-Glutamate [cytosol] + H+ [cytosol]
   Genes: DYB71_RS25260

28. Glycine betaine transport via ABC system (GLYBabc)
   ATP [cytosol] + H2O [cytosol] + Glycine betaine [extracellular space] => ADP [cytosol] + Glycine betaine [cytosol] + H+ [cytosol] + Phosphate [cytosol]
   Genes: DYB71_RS01295 and DYB71_RS01290 and DYB71_RS01305 and DYB71_RS01300

29. Glycine betaine transport via proton symport, reversible (GLYBt2r)
   Glycine betaine [extracellular space] + H+ [extracellular space] <=> Glycine betaine [cytosol] + H+ [cytosol]
   Genes: WP_061481518.1

30. Hexanesulfonate transport via ABC system (HEXSabc)
   ATP [cytosol] + H2O [cytosol] + Hexanesulfonate [extracellular space] => ADP [cytosol] + H+ [cytosol] + Phosphate [cytosol] + Hexanesulfonate [cytosol]
   Genes: DYB71_RS24950 and DYB71_RS24955 and DYB71_RS24960

31. L histidine reversible transport via proton symport (HISt2r)
   H+ [extracellular space] + L-Histidine [extracellular space] <=> H+ [cytosol] + L-Histidine [cytosol]
   Genes: DYB71_RS03310

32. Inosine transport in via proton symport (INSt2)
   H+ [extracellular space] + Inosine [extracellular space] => H+ [cytosol] + Inosine [cytosol]
   Genes: WP_061481020.1

33. Isethionate transport via ABC system (ISTNTabc)
   ATP [cytosol] + H2O [cytosol] + Isethionate [extracellular space] => ADP [cytosol] + H+ [cytosol] + Phosphate [cytosol] + Isethionate [cytosol]
   Genes: DYB71_RS24950 and DYB71_RS24955 and DYB71_RS24960

34. Potassium transport via uniport (facilitated diffusion) (Kt1)
   Potassium [extracellular space] => Potassium [cytosol]
   Genes: WP_003890140.1

35. L lysine transport out via proton antiport reversible (LYSt3r)
   L-Lysine [cytosol] + H+ [extracellular space] => H+ [cytosol] + L-Lysine [extracellular space]
   Genes: DYB71_RS13370

36. L malate reversible transport via proton symport (MALt2r)
   H+ [extracellular space] + L-Malate [extracellular space] <=> H+ [cytosol] + L-Malate [cytosol]
   Genes: DYB71_RS20955

37. Maltose transport via ABC system (MALTabc), EC 3.6.3.19
   ATP [cytosol] + H2O [cytosol] + Maltose [extracellular space] => ADP [cytosol] + H+ [cytosol] + Maltose [cytosol] + Phosphate [cytosol]
   Genes: DYB71_RS19670 and DYB71_RS19675 and DYB71_RS19680

38. MALTHPabc
   ATP [cytosol] + H2O [cytosol] + Maltoheptaose [extracellular space] => ADP [cytosol] + H+ [cytosol] + Maltoheptaose [cytosol] + Phosphate [cytosol]
   Genes: DYB71_RS19670 and DYB71_RS19675 and DYB71_RS19680

39. L-methionine transport via ABC system (METabc)
   ATP [cytosol] + H2O [cytosol] + L-Methionine [extracellular space] => ADP [cytosol] + H+ [cytosol] + L-Methionine [cytosol] + Phosphate [cytosol]
   Genes: DYB71_RS05730 and DYB71_RS05725 and DYB71_RS05720

40. Magnesium transport in/out via permease (no H+) (MGt5)
   Magnesium [extracellular space] => Magnesium [cytosol]
   Genes: DYB71_RS05915 or DYB71_RS19710 or mgtE

41. Manganese transport in via proton symport (MNt2)
   H+ [extracellular space] + Mn2+ [extracellular space] => H+ [cytosol] + Mn2+ [cytosol]
   Genes: DYB71_RS04385

42. Molybdate transport via ABC system (MOBDabc), EC 3.6.3.29
   ATP [cytosol] + H2O [cytosol] + Molybdate [extracellular space] => ADP [cytosol] + H+ [cytosol] + Molybdate [cytosol] + Phosphate [cytosol]

43. Methanesulfonate transport via ABC system (MSO3abc)
   ATP [cytosol] + H2O [cytosol] + Methanesulfonate [extracellular space] => ADP [cytosol] + H+ [cytosol] + Methanesulfonate [cytosol] + Phosphate [cytosol]
   Genes: DYB71_RS24950 and DYB71_RS24955 and DYB71_RS24960

44. Sodium proton antiporter (H:NA is 2) (NAt3_2)
   Sodium [cytosol] + 2 H+ [extracellular space] => 2 H+ [cytosol] + Sodium [extracellular space]
   Genes: WP_061481139.1

45. Ammonia ireversible transport (periplasm) (NH4tpp_1)
   H+ [periplasm] + Ammonium [periplasm] => H+ [cytosol] + Ammonium [cytosol]
   Genes: DYB71_RS16740

46. Nitrate transport in via nitrite antiport (NO3t7)
   Nitrite [cytosol] + Nitrate [extracellular space] => Nitrate [cytosol] + Nitrite [extracellular space]
   Genes: DYB71_RS21160

47. O-antigen unit (O5) translocase (OAO5t3pp)
   H+ [periplasm] + Undecaprenyl diphosphate galactose-rhamnose-mannose-abequose-acetyl [cytosol] => H+ [cytosol] + Undecaprenyl diphosphate galactose-rhamnose-mannose-abequose-acetyl [periplasm]

48. O-antigen unit (O5) translocase (OAO5t3ex)
   Undecaprenyl diphosphate galactose-rhamnose-mannose-abequose-acetyl [periplasm] => Undecaprenyl diphosphate galactose-rhamnose-mannose-abequose-acetyl [extracellular space]

49. Pdima translocase (PDIMAT)
   Phthiocerol dimycocerosate A (Mtb) [cytosol] => Phthiocerol dimycocerosate A (Mtb) [extracellular space]

50. L phenylalanine reversible transport via proton symport (PHEt2r)
   H+ [extracellular space] + L-Phenylalanine [extracellular space] <=> H+ [cytosol] + L-Phenylalanine [cytosol]
   Genes: DYB71_RS21685

51. Phosphate transport via ABC system (PIabc), EC 3.6.3.27
   ATP [cytosol] + H2O [cytosol] + Phosphate [extracellular space] => ADP [cytosol] + H+ [cytosol] + 2 Phosphate [cytosol]
   Genes: pstB

52. L-proline transport via ABC system (PROabc)
   ATP [cytosol] + H2O [cytosol] + L-Proline [extracellular space] => ADP [cytosol] + H+ [cytosol] + Phosphate [cytosol] + L-Proline [cytosol]
   Genes: DYB71_RS01295 and DYB71_RS01290 and DYB71_RS01305 and DYB71_RS01300

53. D-ribose transport via ABC system (RIBabc), EC 3.6.3.17
   ATP [cytosol] + H2O [cytosol] + D-Ribose [extracellular space] => ADP [cytosol] + H+ [cytosol] + Phosphate [cytosol] + D-Ribose [cytosol]
   Genes: (DYB71_RS19670 and DYB71_RS19675 and DYB71_RS19680) or (DYB71_RS07775 and DYB71_RS07780 and DYB71_RS07785 and WP_082803885.1)

54. SKMt2
   H+ [extracellular space] + Shikimate [extracellular space] <=> H+ [cytosol] + Shikimate [cytosol]
   Genes: WP_061481624.1

55. Sulfate transport in via proton symport (SO4t2)
   H+ [extracellular space] + Sulfate [extracellular space] => H+ [cytosol] + Sulfate [cytosol]
   Genes: DYB71_RS00755

56. Sulfur diffusion (St)
   Sulfur [extracellular space] <=> Sulfur [cytosol]
   Genes: none (spontaneous)

57. Sulfoacetate transport via ABC system (SULAabc)
   ATP [cytosol] + H2O [cytosol] + Sulfoacetate [extracellular space] => ADP [cytosol] + H+ [cytosol] + Phosphate [cytosol] + Sulfoacetate [cytosol]
   Genes: DYB71_RS24950 and DYB71_RS24955 and DYB71_RS24960

58. Sulfate transport via ABC system (SULabc), EC 3.6.3.25
   ATP [cytosol] + H2O [cytosol] + Sulfate [extracellular space] => ADP [cytosol] + H+ [cytosol] + Phosphate [cytosol] + Sulfate [cytosol]
   Genes: DYB71_RS21200 or (DYB71_RS17130 and DYB71_RS17145 and cysT and cysW)

59. Taurine transport via ABC system (TAURabc), EC 3.6.3.36
   ATP [cytosol] + H2O [cytosol] + Taurine [extracellular space] => ADP [cytosol] + H+ [cytosol] + Phosphate [cytosol] + Taurine [cytosol]
   Genes: (DYB71_RS00410 and DYB71_RS00420 and DYB71_RS00415) or (DYB71_RS24950 and DYB71_RS24955 and DYB71_RS24960)

60. L threonine reversible transport via proton symport (THRt2r)
   H+ [extracellular space] + L-Threonine [extracellular space] <=> H+ [cytosol] + L-Threonine [cytosol]
   Genes: DYB71_RS12495

61. Trehalose  transport via ABC system (TREabc)
   ATP [cytosol] + H2O [cytosol] + Trehalose [extracellular space] => ADP [cytosol] + H+ [cytosol] + Phosphate [cytosol] + Trehalose [cytosol]
   Genes: DYB71_RS19670 and DYB71_RS19675 and DYB71_RS19680

62. L tryptophan reversible transport via proton symport (TRPt2r)
   H+ [extracellular space] + L-Tryptophan [extracellular space] <=> H+ [cytosol] + L-Tryptophan [cytosol]

63. Thiosulfate transport via ABC system (TSULabc), EC 3.6.3.25
   ATP [cytosol] + H2O [cytosol] + Thiosulfate [extracellular space] => ADP [cytosol] + H+ [cytosol] + Phosphate [cytosol] + Thiosulfate [cytosol]
   Genes: DYB71_RS21200 or (DYB71_RS17130 and DYB71_RS17145 and cysT and cysW)

64. L tyrosine reversible transport via proton symport (TYRt2r)
   H+ [extracellular space] + L-Tyrosine [extracellular space] <=> H+ [cytosol] + L-Tyrosine [cytosol]
   Genes: DYB71_RS21685

65. Uracil transport in via proton symport (URAt2)
   H+ [extracellular space] + Uracil [extracellular space] => H+ [cytosol] + Uracil [cytosol]
   Genes: DYB71_RS22635

66. Urate permease (URATEt_1)
   H+ [extracellular space] + Urate [extracellular space] <=> H+ [cytosol] + Urate [cytosol]

67. D-xylose transport via ABC system (XYLabc)
   ATP [cytosol] + H2O [cytosol] + D-Xylose [extracellular space] => ADP [cytosol] + H+ [cytosol] + Phosphate [cytosol] + D-Xylose [cytosol]
   Genes: (mmsB and DYB71_RS02495 and mmsA) or (DYB71_RS19670 and DYB71_RS19675 and DYB71_RS19680)

68. Citrate transport in via Zn complex (CITt15)
   Citrate [extracellular space] + H+ [extracellular space] + Zinc [extracellular space] => Citrate [cytosol] + H+ [cytosol] + Zinc [cytosol]

69. Zinc transport out via antiport (ZN2t4)
   Zinc [cytosol] + H+ [extracellular space] + Potassium [extracellular space] => H+ [cytosol] + Potassium [cytosol] + Zinc [extracellular space]
   Genes: DYB71_RS22850

70. Copper transport via ABC system (Cuabc), EC 3.6.3.4
   ATP [cytosol] + H2O [cytosol] + Cu2+ [extracellular space] => ADP [cytosol] + Cu2+ [cytosol] + H+ [cytosol] + Phosphate [cytosol]
   Genes: DYB71_RS19515

71. Copper export via ATPase (Cut1), EC 3.6.3.4
   ATP [cytosol] + Cu2+ [cytosol] + H2O [cytosol] => ADP [cytosol] + H+ [cytosol] + Phosphate [cytosol] + Cu2+ [extracellular space]
   Genes: DYB71_RS19515

72. Formate transport in via proton symport (FORt2)
   Formate [extracellular space] + H+ [extracellular space] => Formate [cytosol] + H+ [cytosol]
   Genes: DYB71_RS14495

73. Formate transport via diffusion (FORti)
   Formate [cytosol] => Formate [extracellular space]
   Genes: DYB71_RS14495